# DNA damage response > base excision repair (BER)

Organism: Coffea canephora
Source: MapMan bin assignment (PLAZA 5.0)

DNA damage response > base excision repair (BER) > formamidopyrimidine-DNA glycosylase (FPG1) (1):
- Cc04_g04560

DNA damage response > base excision repair (BER) > apurinic/apyrimidinic (AP) endonuclease activities (3):
- Cc04_g10630
- Cc06_g18370
- Cc07_g10770

DNA damage response > base excision repair (BER) > bifunctional glycosylase-lyase and endonuclease (NTH) (1):
Cc00_g17220

DNA damage response > base excision repair (BER) > oxoguanine DNA glycosylase (OGG1) (1):
- Cc10_g12290

DNA damage response > base excision repair (BER) > methyladenine-DNA glycosylase (MAG) (1):
Cc06_g15700

DNA damage response > base excision repair (BER) > bifunctional DNA glycosylase/lyase (ROS1) (1):
Cc02_g10250

DNA damage response > base excision repair (BER) > DNA ligase (LIG1) (1):
- Cc01_g10340

DNA damage response > base excision repair (BER) > DNA phosphatase (ZDP) (1):
- Cc05_g11070

DNA damage response > base excision repair (BER) > DNA repair protein (XRCC1) (1):
- Cc04_g03590

DNA damage response > base excision repair (BER) > flap structure-specific endonuclease (FEN1) (1):
Cc02_g36030

DNA damage response > base excision repair (BER) > uracil repair DNA glycosylase (UNG) (1):
Cc11_g05100

Identifier: 14.5
Parent bin: DNA damage response
Child terms with annotated genes: DNA damage response > base excision repair (BER) > formamidopyrimidine-DNA glycosylase (FPG1) (1); DNA damage response > base excision repair (BER) > apurinic/apyrimidinic (AP) endonuclease activities (3); DNA damage response > base excision repair (BER) > bifunctional glycosylase-lyase and endonuclease (NTH) (1); DNA damage response > base excision repair (BER) > oxoguanine DNA glycosylase (OGG1) (1); DNA damage response > base excision repair (BER) > methyladenine-DNA glycosylase (MAG) (1); DNA damage response > base excision repair (BER) > bifunctional DNA glycosylase/lyase (ROS1) (1); DNA damage response > base excision repair (BER) > DNA ligase (LIG1) (1); DNA damage response > base excision repair (BER) > DNA phosphatase (ZDP) (1); DNA damage response > base excision repair (BER) > DNA repair protein (XRCC1) (1); DNA damage response > base excision repair (BER) > flap structure-specific endonuclease (FEN1) (1); DNA damage response > base excision repair (BER) > uracil repair DNA glycosylase (UNG) (1)
